# Enzyme classification > EC_4 lyases > EC_4.4 carbon-sulfur lyase

Organism: Phyllostachys edulis
Source: MapMan bin assignment (PLAZA 5.0)

Genes assigned to this bin (4):
- PH02Gene01939
- PH02Gene13031
- PH02Gene14472
- PH02Gene38784

Identifier: 50.4.4
Parent bin: Enzyme classification > EC_4 lyases
